Organism: Cynara cardunculus var. scolymus. Proteins placed by automatic annotation (unreviewed entries).

Member: tetrahydrofolate synthase (EC 6.3.2.17). Genes: Ccrd_022335 (A0A124SE97)
  (6S)-5,6,7,8-tetrahydrofolyl-(gamma-L-Glu)(n) + L-glutamate + ATP = (6S)-5,6,7,8-tetrahydrofolyl-(gamma-L-Glu)(n+1) + ADP + phosphate + H(+) [RHEA:10580]

Pathway: tetrahydrofolylpolyglutamate biosynthesis (cofactor biosynthesis) in Cynara cardunculus var. scolymus.
